MapMan bin: DNA damage response > base excision repair (BER) > DNA ligase (LIG1)
Species: Lotus japonicus
Database: MapMan bin assignment (MapMan store resource 543)
Identifier: 14.5.5
Parent bin: DNA damage response > base excision repair (BER)

Genes assigned to this bin (1):
- lotjagi3g1v0485100
